EMBL GEMs Cellulosilyticum ruminicola JCM 14822: Murein Biosynthesis
Organism: Cellulosilyticum ruminicola JCM 14822
3 reactions and 4 genes.
The model file names no subsystems; reactions are grouped by the subsystem or pathway that their identifiers have in BiGG, VMH, KEGG or MetaCyc, so a group may be only a fragment of its pathway.

reaction | equation | compartment | EC | gene rule | PMID
Murein polymerizing transglycosylase | 2 Undecaprenyl-diphospho-N-acetylmuramoyl-(N-acetylglucosamine)-L-ala-D-glu-meso-2,6-diaminopimeloyl-D-ala-D-ala [cytosol] -> 2 H+ [cytosol] + 2 Undecaprenyl diphosphate [cytosol] + Two linked disacharide pentapeptide murein units (uncrosslinked, middle of chain) [periplasm] | several | - | WP_054740591.1 or WP_054742505.1 or WP_054743002.1 | -
Murein crosslinking transpeptidase 1B:(A2pm->A2pm) (periplasm) | Two linked disacharide pentapeptide murein units (uncrosslinked, middle of chain) -> D-Alanyl-D-alanine + Two disacharide linked murein units, pentapeptide corsslinked tripeptide (A2pm->A2pm) (middle of chain) | periplasm | - | WP_054738758.1 or WP_054742505.1 | -
Murein L,D-carboxypeptidase (murein5px3p) (periplasm) | H2O + Two disacharide linked murein units, pentapeptide corsslinked tripeptide (A2pm->A2pm) (middle of chain) -> D-Alanyl-D-alanine + Two disacharide linked murein units, tripeptide crosslinked tripeptide (A2pm->A2pm) (middle of chain) | periplasm | 3.4.17.13 | - | -

Genes: WP_054738758.1, WP_054742505.1, WP_054740591.1, WP_054743002.1